Organism: Saccharum spontaneum
Source: MapMan bin assignment (PLAZA 5.0)

Genes assigned to this bin (12):
Sspon.07G0009800-1A, Sspon.08G0017510-1B, Sspon.08G0024830-1C, Sspon.07G0009820-2D, Sspon.03G0015490-2B, Sspon.03G0015490-1A, Sspon.03G0015490-1T, Sspon.08G0017510-3D, Sspon.07G0009800-2B, Sspon.08G0017510-1P, Sspon.07G0031630-1C, Sspon.07G0009820-1A

MapMan bin: Lipid metabolism > glycerolipid biosynthesis > phosphatidylethanolamine > lyso-phosphatidylethanolamine acyltransferase (LPEAT)
Identifier: 5.2.4.4
Parent bin: Lipid metabolism > glycerolipid biosynthesis > phosphatidylethanolamine
